7,8-dihydroneopterin triphosphate biosynthesis in Lampropedia aestuarii

Class: Cofactor biosynthesis. Proteins placed by automatic annotation (unreviewed entries).

Sub-pathway: 7,8-dihydroneopterin triphosphate from GTP
Step 1 of 1: GTP cyclohydrolase I (EC 3.5.4.16). Genes: E8K88_03280 (A0A4V3YXM2)
  GTP + H2O = 7,8-dihydroneopterin 3'-triphosphate + formate + H(+) [RHEA:17473]
